Phospholipid metabolism in Spiribacter aquaticus

Class: Lipid metabolism. Proteins placed by automatic annotation (unreviewed entries).

Member: acyl phosphate:glycerol-3-phosphate acyltransferase (EC 2.3.1.275). Genes: plsY (FPL11_01495, A0A557RMK4)
  an acyl phosphate + sn-glycerol 3-phosphate = a 1-acyl-sn-glycero-3-phosphate + phosphate [RHEA:34075]
Member: phosphate acyltransferase (EC 2.3.1.274). Genes: plsX (FPL11_03470, A0A557RJ95)
  a fatty acyl-[ACP] + phosphate = an acyl phosphate + holo-[ACP] [RHEA:42292]
